One subsystem of 16bestgem Pylaiella littoralis, a genome-scale metabolic model of Pylaiella littoralis: 5 reactions and 21 genes.

1. 2-Phospho-D-glycerate hydro-lyase
   2-phospho-D-glycerate <-> phosphoenolpyruvate + H2O  (cytosol)
   Genes: (P_littoralis_Contig81_51_2) or (P_littoralis_Contig34_37_2) or (P_littoralis_Contig8_173_1) or (P_littoralis_Contig5_199_3)

2. phosphoenolpyruvate carboxylase
   phosphoenolpyruvate + hydrogencarbonate -> phosphate + oxaloacetate  (cytosol)
   Genes: (P_littoralis_Contig111_98_1) or (P_littoralis_Contig69_95_2)

3. Citrate oxaloacetate-lyase ((pro-3S)-CH2COO- -> acetyl-CoA)
   acetyl-CoA + H2O + oxaloacetate -> citrate + CoA + H+  (cytosol)
   Genes: (P_littoralis_Contig301_28_1) or (P_littoralis_Contig67_42_1)

4. 2-Phospho-D-glycerate 2,3-phosphomutase
   2-phospho-D-glycerate <-> 3-phospho-D-glycerate  (cytosol)
   Genes: (P_littoralis_Contig370_25_1 and P_littoralis_Contig370_22_2) or (P_littoralis_Contig520_6_2) or (P_littoralis_Contig680_42_1 and P_littoralis_Contig79_120_1) or (P_littoralis_Contig637_18_2) or (P_littoralis_Contig276_69_1) or (P_littoralis_Contig680_42_1) or (P_littoralis_Contig144_104_1) or (P_littoralis_Contig6_239_2) or (P_littoralis_Contig483_41_6) or (P_littoralis_Contig224_76_1) or (P_littoralis_Contig125_62_1)

5. IDH (ambiguous)
   D-threo-isocitrate + NADP+ <-> 2-oxoglutarate + CO2 + NADPH  (cytosol)
   Genes: P_littoralis_Contig180_101_2

Subsystem: ethylene biosynthesis V (engineered)